2-deoxy-D-ribose 1-phosphate degradation in Pseudonocardia autotrophica

Class: Carbohydrate degradation. Proteins placed by automatic annotation (unreviewed entries).

Sub-pathway: D-glyceraldehyde 3-phosphate and acetaldehyde from 2-deoxy-alpha-D-ribose 1-phosphate
Step 2 of 2: deoxyribose-phosphate aldolase (EC 4.1.2.4). Genes: deoC2 (BG845_03892, A0A1Y2MU14)
  2-deoxy-D-ribose 5-phosphate = D-glyceraldehyde 3-phosphate + acetaldehyde [RHEA:12821]
